Oxidative phosphorylation in Roseateles aquatilis

Class: Energy metabolism. Proteins placed by automatic annotation (unreviewed entries).

Member: cytochrome-c oxidase (EC 7.1.1.9). Genes: ctaD (CDN99_17790, A0A246J5D8), ccoN (CDN99_10420, A0A246JH23)
  4 Fe(II)-[cytochrome c] + O2 + 8 H(+)(in) = 4 Fe(III)-[cytochrome c] + 2 H2O + 4 H(+)(out) [RHEA:11436]
Other members. Genes: ccoP (CDN99_10435, A0A246JG71)
